Acetyl-CoA biosynthesis in Morganella morganii subsp. morganii KT

Class: Metabolic intermediate biosynthesis. Proteins placed by automatic annotation (unreviewed entries).

Sub-pathway: acetyl-CoA from acetate
Step 1 of 2: acetate kinase (EC 2.7.2.1). Genes: ackA (MU9_2566, J7UA18)
  acetate + ATP = acetyl phosphate + ADP [RHEA:11352]
Step 2 of 2: phosphate acetyltransferase (EC 2.3.1.8). Genes: MU9_2567 (M1SX73)
  acetyl-CoA + phosphate = acetyl phosphate + CoA [RHEA:19521]
